# Serratia plymuthica AS9

Carbohydrate-active enzymes of this genome, by CAZy family (locus or protein name [GenBank protein]).
Taxonomy ID: 768492
Lineage: cellular organisms; Bacteria; Pseudomonadati; Pseudomonadota; Gammaproteobacteria; Enterobacterales; Yersiniaceae; Serratia; Serratia plymuthica
Glycoside Hydrolases (GH) in 61 proteins; GlycosylTransferases (GT) in 54 proteins; Polysaccharide Lyases (PL) in 1 proteins; Carbohydrate Esterases (CE) in 3 proteins; Auxiliary Activitys (AA) in 3 proteins; Carbohydrate-Binding Modules (CBM) in 13 proteins

GH1 (7): SerAS9_0512 [AEF43667.1]; SerAS9_2482 [AEF45605.1]; SerAS9_2282 [AEF45408.1]; SerAS9_4362 [AEF47456.1]; SerAS9_0760 [AEF43913.1]; SerAS9_0089 [AEF43251.1]; SerAS9_2412 [AEF45537.1]
GH2 (1): SerAS9_3259 [AEF46372.1]
GH3 (2): SerAS9_1343 [AEF44479.1]; SerAS9_1872 [AEF45000.1]
GH4 (6): SerAS9_4683 [AEF47777.1]; SerAS9_3177 [AEF46294.1]; SerAS9_1958 [AEF45085.1]; SerAS9_2517 [AEF45640.1]; SerAS9_2258 [AEF45384.1]; SerAS9_3821 [AEF46923.1]
GH8 (1): SerAS9_0112 [AEF43274.1]
GH13 (5): SerAS9_1363 [AEF44499.1]; SerAS9_0014 [AEF43179.1]; SerAS9_0473 [AEF43629.1]; sucrose isomerase (PalI; SerAS9_2261) [AEF45387.1]; SerAS9_2515 [AEF45638.1]
GH18 (2): SerAS9_2756 [AEF45877.1]; SerAS9_0099 [AEF43261.1]
GH18+CBM12 (2): SerAS9_1195 [AEF44335.1]; SerAS9_2253 [AEF45379.1]
GH18+CBM5 (1): SerAS9_3667 [AEF46776.1]
GH19 (2): SerAS9_2698 [AEF45819.1]; SerAS9_2812 [AEF45932.1]
GH20 (2): SerAS9_1204 [AEF44344.1]; SerAS9_0479 [AEF43634.1]
GH23 (7): SerAS9_4247 [AEF47344.1]; SerAS9_0615 [AEF43770.1]; SerAS9_2075 [AEF45201.1]; SerAS9_2680 [AEF45801.1]; SerAS9_2793 [AEF45913.1]; SerAS9_3847 [AEF46949.1]; SerAS9_4366 [AEF47460.1]
GH23+CBM50+CBM50 (1): SerAS9_0832 [AEF43984.1]
GH24 (1): SerAS9_0795 [AEF43948.1]
GH30 (1): SerAS9_2178 [AEF45304.1]
GH31 (1): SerAS9_3802 [AEF46904.1]
GH32 (2): SerAS9_4350 [AEF47444.1]; SerAS9_2026 [AEF45152.1]
GH42 (1): SerAS9_2351 [AEF45477.1]
GH43 (1): SerAS9_4218 [AEF47315.1]
GH43+CBM91 (1): SerAS9_2183 [AEF45309.1]
GH53 (1): SerAS9_2350 [AEF45476.1]
GH73 (1): SerAS9_3049 [AEF46168.1]
GH77 (1): SerAS9_4723 [AEF47817.1]
GH102 (1): SerAS9_3999 [AEF47099.1]
GH103 (2): SerAS9_2846 [AEF45965.1]; SerAS9_3588 [AEF46697.1]
GH186 (1): SerAS9_1815 [AEF44944.1]
GHnc (2): SerAS9_0280 [AEF43442.1]; SerAS9_1856 [AEF44984.1]
GT1 (1): SerAS9_0645 [AEF43800.1]
GT2 (13): SerAS9_1816 [AEF44945.1]; SerAS9_2972 [AEF46091.1]; SerAS9_0110 [AEF43272.1]; SerAS9_2097 [AEF45223.1]; SerAS9_2970 [AEF46089.1]; SerAS9_2967 [AEF46086.1]; SerAS9_4934 [AEF48027.1]; SerAS9_0819 [AEF43971.1]; SerAS9_1574 [AEF44707.1]; SerAS9_2902 [AEF46021.1]; SerAS9_2968 [AEF46087.1]; SerAS9_4926 [AEF48019.1]; SerAS9_0071 [AEF43234.1]
GT4 (7): SerAS9_4931 [AEF48024.1]; SerAS9_4930 [AEF48023.1]; SerAS9_1559 [AEF44694.1]; SerAS9_1560 [AEF44695.1]; SerAS9_2971 [AEF46090.1]; SerAS9_4924 [AEF48017.1]; SerAS9_1555 [AEF44690.1]
GT5 (1): SerAS9_4736 [AEF47830.1]
GT9 (6): SerAS9_4932 [AEF48025.1]; SerAS9_4922 [AEF48015.1]; SerAS9_4929 [AEF48022.1]; SerAS9_3271 [AEF46383.1]; SerAS9_4923 [AEF48016.1]; SerAS9_4927 [AEF48020.1]
GT19 (1): SerAS9_3966 [AEF47066.1]
GT20 (1): SerAS9_0520 (fragment) [AEF43675.1]
GT26 (1): SerAS9_0134 [AEF43296.1]
GT28 (1): SerAS9_0695 [AEF43850.1]
GT30 (1): SerAS9_4933 [AEF48026.1]
GT35 (2): SerAS9_4735 [AEF47829.1]; SerAS9_4724 [AEF47818.1]
GT44 (1): SerAS9_0070 (fragment) [AEF43233.1]
GT51 (4): SerAS9_4445 [AEF47539.1]; SerAS9_4703 [AEF47797.1]; SerAS9_3818 [AEF46920.1]; SerAS9_4188 [AEF47285.1]
GT56 (1): SerAS9_0132 [AEF43294.1]
GT73 (1): SerAS9_3273 [AEF46385.1]
GT81 (1): SerAS9_2300 [AEF45426.1]
GT83 (1): SerAS9_2100 [AEF45226.1]
GT84+GH189+GH94 (1): SerAS9_3481 [AEF46590.1]
GT99+GT2+GTnc (1): SerAS9_1577 [AEF44710.1]
GT119 (2): SerAS9_0694 [AEF43849.1]; SerAS9_1172 [AEF44312.1]
GT120 (1): SerAS9_0133 [AEF43295.1]
GT121 (2): SerAS9_4925 [AEF48018.1]; SerAS9_3272 [AEF46384.1]
GT124 (1): SerAS9_2966 [AEF46085.1]
PL38 (1): SerAS9_2600 [AEF45723.1]
CE4 (1): SerAS9_0840 [AEF43992.1]
CE9 (1): SerAS9_1198 [AEF44338.1]
CE11 (1): SerAS9_0701 [AEF43856.1]
AA10 (2): SerAS9_3669 [AEF46778.1]; SerAS9_1940 [AEF45067.1]
AA10+CBM12 (1): SerAS9_2252 [AEF45378.1]
CBM34+GH13 (1): SerAS9_0974 [AEF44125.1]
CBM48+GH13 (2): SerAS9_4739 [AEF47833.1]; SerAS9_4738 [AEF47832.1]
CBM50 (4): SerAS9_2933 [AEF46052.1]; SerAS9_0367 [AEF43523.1]; SerAS9_0755 [AEF43908.1]; SerAS9_4064 [AEF47164.1]